EMBL GEMs Actinobacillus suis ATCC 33415: Carbohydrates and related molecules
Organism: Actinobacillus suis ATCC 33415
5 reactions and 1 gene.
The model file names no subsystems; reactions are grouped by the subsystem or pathway that their identifiers have in BiGG, VMH, KEGG or MetaCyc, so a group may be only a fragment of its pathway.

1. Beta glucosidase  cellobiose, EC 3.2.1.21, 3.2.1.74
   H2O + Cellobiose → 2 D-Glucose  (extracellular space)
   Genes: ASU1_RS08420

2. Beta glucosidase  methyl alpha D glucoside, EC 3.2.1.21
   H2O + Alpha Methyl D glucoside → D-Glucose + Methanol  (extracellular space)
   Genes: ASU1_RS08420

3. Beta glucosidase, EC 3.2.1.21
   H2O + Beta Methylglucoside → D-Glucose + Methanol  (extracellular space)
   Genes: ASU1_RS08420

4. Inositol catabolic reactions  lumped
   ATP + 2-Inosose → ADP + Dihydroxyacetone phosphate + 2 H+ + Malonate semialdehyde  (cytosol)

5. Methyl cis aconitase
   2-Methylcitrate ⇌ Methylisocitrate  (cytosol)